# Amino sugar and nucleotide sugar metabolism - Lagopus muta (rock ptarmigan)
KEGG pathway lmut00520
Organism: Lagopus muta (rock ptarmigan) (Eukaryotes > Animals > Birds > Galliformes)
Derived from the reference map by orthology, which does not show that the pathway is active here.
Class: Metabolism > Glycan biosynthesis and metabolism

UDP-GlcNAc biosynthesis, eukaryotes, Fru-6P => UDP-GlcNAc (module M00892, complete in this genome)
(1) D-Fructose 6-phosphate => D-Glucosamine 6-phosphate. L-Glutamine + D-Fructose 6-phosphate <=> L-Glutamate + D-Glucosamine 6-phosphate (R00768, EC 2.6.1.16). Catalysed by glutamine---fructose-6-phosphate transaminase (isomerizing): GFPT1 (125685215), GFPT2 (125700032).
(2) D-Glucosamine 6-phosphate => N-Acetyl-D-glucosamine 6-phosphate. Acetyl-CoA + D-Glucosamine 6-phosphate <=> CoA + N-Acetyl-D-glucosamine 6-phosphate (R02058, EC 2.3.1.4). Catalysed by glucosamine-phosphate N-acetyltransferase: GNPNAT1 (125695115).
(3) N-Acetyl-D-glucosamine 6-phosphate <=> N-Acetyl-alpha-D-glucosamine 1-phosphate (R08193, EC 5.4.2.3). Catalysed by phosphoacetylglucosamine mutase: PGM3 (125688641).
(4) N-Acetyl-alpha-D-glucosamine 1-phosphate => UDP-N-acetyl-alpha-D-glucosamine. UTP + N-Acetyl-alpha-D-glucosamine 1-phosphate <=> Diphosphate + UDP-N-acetyl-alpha-D-glucosamine (R00416, EC 2.7.7.23). Catalysed by UDP-N-acetylglucosamine/UDP-N-acetylgalactosamine diphosphorylase: UAP1 (125693249), UAP1L1 (125702409).

UDP-Glc biosynthesis, Glc => UDP-Glc (module M00549, complete in this genome)
(1) alpha-D-Glucose => alpha-D-Glucose 6-phosphate. ATP + alpha-D-Glucose <=> ADP + alpha-D-Glucose 6-phosphate (R01786, EC 2.7.1.1, 2.7.1.2). Catalysed by hexokinase: 125685178, 125693566, 125693658, HK3 (125700113); glucokinase: GCK (125685174).
(2) alpha-D-Glucose 6-phosphate <=> D-Glucose 1-phosphate. D-Glucose 1-phosphate <=> alpha-D-Glucose 6-phosphate (R00959, EC 5.4.2.2). Catalysed by phosphoglucomutase: PGM1 (125693052); phosphoglucomutase / phosphopentomutase: PGM2 (125692216).
(3) D-Glucose 1-phosphate <=> UDP-glucose. UTP + D-Glucose 1-phosphate <=> Diphosphate + UDP-glucose (R00289, EC 2.7.7.9). Catalysed by UTP--glucose-1-phosphate uridylyltransferase: UGP2 (125688795).

GDP-Man biosynthesis, Man => GDP-Man (module M01015, complete in this genome)
(1) D-Mannose => D-Mannose 6-phosphate. ATP + D-Mannose <=> ADP + D-Mannose 6-phosphate (R01326, EC 2.7.1.1). Catalysed by hexokinase: 125685178, 125693566, 125693658, HK3.
(2) D-Mannose 6-phosphate <=> D-Mannose 1-phosphate (R01818, EC 5.4.2.8). Catalysed by phosphomannomutase: PMM1 (125699340), PMM2 (125700876).
(3) D-Mannose 1-phosphate <=> GDP-mannose. GTP + D-Mannose 1-phosphate <=> Diphosphate + GDP-mannose (R00885, EC 2.7.7.13). Catalysed by mannose-1-phosphate guanylyltransferase: GMPPA (125697042), GMPPB (125698538).

UDP-Gal biosynthesis, Gal => UDP-Gal (module M00554, complete in this genome)
(1) alpha-D-Galactose => alpha-D-Galactose 1-phosphate. ATP + alpha-D-Galactose <=> ADP + alpha-D-Galactose 1-phosphate (R01092, EC 2.7.1.6). Catalysed by galactokinase: GALK1 (125702161).
(2) alpha-D-Galactose 1-phosphate <=> UDP-alpha-D-galactose. UDP-glucose + alpha-D-Galactose 1-phosphate <=> D-Glucose 1-phosphate + UDP-alpha-D-galactose (R00955, EC 2.7.7.12). Catalysed by UDPglucose--hexose-1-phosphate uridylyltransferase: GALT (125687076).

GDP-L-Fuc biosynthesis, L-Fuc => GDP-L-Fuc (module M01001, complete in this genome)
(1) L-Fucose => L-Fucose 1-phosphate. ATP + L-Fucose <=> ADP + L-Fucose 1-phosphate (R03161, EC 2.7.1.52). Catalysed by fucokinase: FCSK (125699061).
(2) L-Fucose 1-phosphate <=> GDP-L-fucose. GTP + L-Fucose 1-phosphate <=> Diphosphate + GDP-L-fucose (R01951, EC 2.7.7.30). Catalysed by fucose-1-phosphate guanylyltransferase: FPGT (125692982).

UDP-Xyl/L-Ara biosynthesis, UDP-Glc => UDP-Xyl => UDP-L-Ala (module M00997, partly present)
(1) UDP-glucose => UDP-glucuronate. UDP-glucose + H2O + 2 NAD+ <=> UDP-glucuronate + 2 NADH + 2 H+ (R00286, EC 1.1.1.22). Catalysed by UDPglucose 6-dehydrogenase: UGDH (125692219).
(2) UDP-glucuronate => UDP-D-xylose. UDP-glucuronate <=> UDP-D-xylose + CO2 (R01384, EC 4.1.1.35). Catalysed by UDP-glucuronate decarboxylase: UXS1 (125688135).
(3) UDP-D-xylose <=> UDP-L-arabinose. Reaction R01473. No gene is listed for this step.

Further reactions
  N-Acetyl-alpha-D-galactosamine 1-phosphate <=> UDP-N-acetyl-D-galactosamine. UTP + N-Acetyl-alpha-D-galactosamine 1-phosphate <=> Diphosphate + UDP-N-acetyl-D-galactosamine (R10183, EC 2.7.7.83). Catalysed by UDP-N-acetylglucosamine/UDP-N-acetylgalactosamine diphosphorylase: UAP1, UAP1L1.
  D-Fructose 6-phosphate <=> D-Mannose 6-phosphate. D-Mannose 6-phosphate <=> D-Fructose 6-phosphate (R00772, EC 5.3.1.8). Catalysed by mannose-6-phosphate isomerase: MPI (125698284).
  UDP-glucose <=> UDP-alpha-D-galactose (R00291, EC 5.1.3.2). Catalysed by UDP-glucose 4-epimerase: GALE (125703805).
  D-Glucosamine 6-phosphate => D-Fructose 6-phosphate. D-Glucosamine 6-phosphate + H2O <=> D-Fructose 6-phosphate + Ammonia (R00765, EC 3.5.99.6). Catalysed by glucosamine-6-phosphate deaminase: GNPDA2 (125691789), GNPDA1 (125700270).
  Chitin => N-Acetyl-D-glucosamine. Chitin + H2O <=> N-Acetyl-D-glucosamine + Chitin (R01206, EC 3.2.1.14). Catalysed by chitinase: CHIA (125684112).
  N-Acetyl-D-mannosamine => N-Acetyl-D-mannosamine 6-phosphate. ATP + N-Acetyl-D-mannosamine <=> ADP + N-Acetyl-D-mannosamine 6-phosphate (R02705, EC 2.7.1.60). Catalysed by bifunctional UDP-N-acetylglucosamine 2-epimerase / N-acetylmannosamine kinase: GNE (125687231).
  N-Acetyl-D-glucosamine 6-phosphate => D-Glucosamine 6-phosphate. N-Acetyl-D-glucosamine 6-phosphate + H2O <=> D-Glucosamine 6-phosphate + Acetate (R02059, EC 3.5.1.25). Catalysed by N-acetylglucosamine-6-phosphate deacetylase: AMDHD2 (125700898).
  D-Glucosamine => D-Glucosamine 6-phosphate. ATP + D-Glucosamine <=> ADP + D-Glucosamine 6-phosphate (R01961, EC 2.7.1.1). Catalysed by hexokinase: 125685178, 125693566, 125693658, HK3.
  Chitin => Chitobiose. Chitin + H2O <=> Chitobiose + Chitin (R02334, EC 3.2.1.14). Catalysed by chitinase: CHIA.
  Chitobiose => N-Acetyl-D-glucosamine. Chitobiose + H2O <=> 2 N-Acetyl-D-glucosamine (R00022, EC 3.2.1.52). Catalysed by hexosaminidase: HEXB (125686525), HEXA (125698169).
  alpha-D-Glucose 6-phosphate <=> beta-D-Fructose 6-phosphate (R02740, EC 5.3.1.9). Catalysed by glucose-6-phosphate isomerase: GPI (125699281).
  alpha-D-Glucose 6-phosphate <=> D-Fructose 6-phosphate (R13199, EC 5.3.1.9). Catalysed by glucose-6-phosphate isomerase: GPI.
  D-Fructose => D-Fructose 6-phosphate. ATP + D-Fructose <=> ADP + D-Fructose 6-phosphate (R00760, EC 2.7.1.1). Catalysed by hexokinase: 125685178, 125693566, 125693658, HK3.
  N-Acetyl-D-galactosamine => N-Acetyl-alpha-D-galactosamine 1-phosphate. N-Acetyl-D-galactosamine + ATP <=> N-Acetyl-alpha-D-galactosamine 1-phosphate + ADP (R08967, EC 2.7.1.157). Catalysed by N-acetylgalactosamine kinase: GALK2 (125698406).

Modules complete in this genome
  UDP-Glc biosynthesis, Glc => UDP-Glc (M00549)
  UDP-Gal biosynthesis, Gal => UDP-Gal (M00554)
  UDP-GlcNAc biosynthesis, eukaryotes, Fru-6P => UDP-GlcNAc (M00892)
  GDP-Man biosynthesis, Man => GDP-Man (M01015)
  GDP-L-Fuc biosynthesis, L-Fuc => GDP-L-Fuc (M01001)
  GDP-Man biosynthesis, Fru-6P => GDP-Man (M01000)
